One subsystem of EMBL GEMs Gordonia hirsuta DSM 44140 NBRC 16056, a genome-scale metabolic model of Gordonia hirsuta DSM 44140 NBRC 16056: 15 reactions and 27 genes.
The model file names no subsystems; reactions are grouped by the subsystem or pathway that their identifiers have in BiGG, VMH, KEGG or MetaCyc, so a group may be only a fragment of its pathway.

1. Cytochrome oxidase bd (ubiquinol-8: 2 protons)
   2 H+ [cytosol] + 0.5 O2 [cytosol] + Ubiquinol-8 [cytosol] -> H2O [cytosol] + Ubiquinone-8 [cytosol] + 2 H+ [extracellular space]
   Genes: WP_005941129.1 and WP_005941136.1 and WP_005941140.1 and WP_081597781.1

2. L-Lactate dehydrogenase (ubiquinone), EC 1.1.2.3
   L-Lactate + Ubiquinone-8 -> Pyruvate + Ubiquinol-8  (cytosol)
   Genes: WP_005938689.1 or WP_005940722.1

3. Pyruvate oxidase
   H2O + Pyruvate + Ubiquinone-8 -> Acetate + CO2 + Ubiquinol-8  (cytosol)
   Genes: WP_005938725.1

4. NADH dehydrogenase (ubiquinone-8 )
   H+ + NADH + Ubiquinone-8 -> NAD+ + Ubiquinol-8  (cytosol)
   Genes: WP_005935489.1

5. NADPH Quinone Reductase (Ubiquinone-8)
   H+ + NADPH + Ubiquinone-8 -> NADP+ + Ubiquinol-8  (cytosol)
   Genes: WP_005939133.1

6. NAD transhydrogenase, EC 1.6.1.3
   NAD+ + NADPH -> NADH + NADP+  (cytosol)
   Genes: WP_005940742.1 and WP_005940743.1

7. Nitrate reductase (Ubiquinol-8)
   2 H+ [cytosol] + Nitrate [cytosol] + Ubiquinol-8 [cytosol] -> H2O [cytosol] + Nitrite [cytosol] + Ubiquinone-8 [cytosol] + 2 H+ [extracellular space]
   Genes: WP_005936651.1 and WP_005936654.1 and WP_005936658.1 and WP_005936661.1

8. QRr
   H+ + NADPH + Ubiquinone -> NADP+ + Ubiquinol  (cytosol)
   Genes: WP_005943653.1

9. NAD(P) transhydrogenase, EC 1.6.1.1
   NADH [cytosol] + NADP+ [cytosol] + 2 H+ [extracellular space] -> 2 H+ [cytosol] + NAD+ [cytosol] + NADPH [cytosol]
   Genes: WP_005940742.1 and WP_005940743.1

10. NAD(P) transhydrogenase (periplasm), EC 1.6.1.1
   NADH [cytosol] + NADP+ [cytosol] + 2 H+ [periplasm] -> 2 H+ [cytosol] + NAD+ [cytosol] + NADPH [cytosol]
   Genes: WP_005940742.1 and WP_005940743.1

11. Thioredoxin reductase (NADPH), EC 1.8.1.9
   H+ + NADPH + Oxidized thioredoxin -> NADP+ + Reduced thioredoxin  (cytosol)
   Genes: WP_005939100.1 or WP_005940496.1 or WP_005942606.1 or WP_024332521.1

12. CYO1a
   2 H+ [cytosol] + 2 Ferricytochrome c [cytosol] + Ubiquinol [cytosol] -> 2 H+ [extracellular space] + 2 Ferrocytochrome c C42H53FeN8O6S2 [cytosol] + Ubiquinone [cytosol]
   Genes: WP_005934982.1 and WP_005934984.1 and WP_005934986.1

13. CYO1b
   0.5 O2 + 2 Ferrocytochrome c C42H53FeN8O6S2 -> H2O + 2 Ferricytochrome c  (cytosol)
   Genes: WP_005934971.1 and WP_005935922.1 and WP_024332477.1 and WP_029760029.1

14. L-Lactate dehydrogenase (menaquinone), EC 1.1.2.3
   L-Lactate + Menaquinone 8 -> Menaquinol 8 + Pyruvate  (cytosol)
   Genes: WP_005938689.1 or WP_005940722.1

15. Nitrate reductase (Menaquinol-8)
   2 H+ [cytosol] + Menaquinol 8 [cytosol] + Nitrate [cytosol] -> H2O [cytosol] + Menaquinone 8 [cytosol] + Nitrite [cytosol] + 2 H+ [extracellular space]
   Genes: WP_005936651.1 and WP_005936654.1 and WP_005936658.1 and WP_005936661.1

Subsystem: Oxidative Phosphorylation